A KEGG organism pathway
Organism: Candidatus Shikimatogenerans bostrichidophilus (Prokaryotes > Bacteria > Bacteroidota > Shikimatogenerans)
Derived from the reference map by orthology, which does not show that the pathway is active here.
Only part of this genome's gene assignments is listed here.

[Genes]
* dnaE (NHG07_00965): DNA polymerase III subunit alpha [K02337; EC 2.7.7.7]
* NHG07_00945: hypothetical protein [K03555]

The pathway described above: Mismatch repair - Candidatus Shikimatogenerans bostrichidophilus
KEGG pathway sbos03430
Class: Genetic Information Processing > Replication and repair
